Organism: Ovis aries

Ligands in cell-cell communication lists:
- APP (Amyloid-beta precursor protein (Fragment)): listed by ConnectomeDB2025; inferred from the human pair; PMID 15084524
- COL18A1: listed by ConnectomeDB2025; inferred from the human pair; PMID 11336704
- ENSOARG00020025007: listed by ConnectomeDB2025; inferred from the human pair; PMID 12649175
- LRRTM4: listed by ConnectomeDB2025; inferred from the human pair; PMID 23911103
- SHH: listed by ConnectomeDB2025; inferred from the human pair; PMID 23931997
- SLIT1: listed by ConnectomeDB2025; inferred from the human pair; PMID 10364234
- SLIT2: listed by ConnectomeDB2025; inferred from the human pair; PMID 10364234, 11375980
- VEGFA (Vascular endothelial growth factor A): listed by ConnectomeDB2025; inferred from the human pair; PMID 10196157

Receptor: GPC1